MapMan bin: Coenzyme metabolism > chlorophyll metabolism > chlorophyll catabolism
Species: Digitaria exilis
Database: MapMan bin assignment (PLAZA 5.0)
Identifier: 7.13.2
Parent bin: Coenzyme metabolism > chlorophyll metabolism
Child terms with annotated genes: Coenzyme metabolism > chlorophyll metabolism > chlorophyll catabolism > chlorophyllase (CLH) (5); Coenzyme metabolism > chlorophyll metabolism > chlorophyll catabolism > chlorophyll dephytylase (CLD) (2); Coenzyme metabolism > chlorophyll metabolism > chlorophyll catabolism > 7-hydroxymethyl chlorophyll(ide) a reductase (HCAR) (2); Coenzyme metabolism > chlorophyll metabolism > chlorophyll catabolism > chlorophyll b reductase complex (3); Coenzyme metabolism > chlorophyll metabolism > chlorophyll catabolism > PAO-phyllobilin pathway (11)

Coenzyme metabolism > chlorophyll metabolism > chlorophyll catabolism > chlorophyllase (CLH) (5):
Dexi6B01G0020320, Dexi9A01G0022970, Dexi2B01G0011590, Dexi2A01G0012370, Dexi9B01G0022440

Coenzyme metabolism > chlorophyll metabolism > chlorophyll catabolism > chlorophyll dephytylase (CLD) (2):
- Dexi3A01G0023640
- Dexi3B01G0024380

Coenzyme metabolism > chlorophyll metabolism > chlorophyll catabolism > 7-hydroxymethyl chlorophyll(ide) a reductase (HCAR) (2):
Dexi6A01G0013270, Dexi6B01G0011390

Coenzyme metabolism > chlorophyll metabolism > chlorophyll catabolism > chlorophyll b reductase complex (3):
Dexi9A01G0014900, Dexi5A01G0001430, Dexi9B01G0013710

Coenzyme metabolism > chlorophyll metabolism > chlorophyll catabolism > PAO-phyllobilin pathway (11):
- Dexi7B01G0021590
- Dexi9B01G0024050
- Dexi9B01G0024020
- Dexi7B01G0024750
- Dexi9A01G0047130
- Dexi9A01G0024110
- Dexi9A01G0024090
- Dexi7A01G0024230
- Dexi2A01G0024140
- Dexi2B01G0022800
- Dexi7A01G0020910
